Organism: Physcomitrium patens
Source: MapMan bin assignment (MapMan store resource 542)

Reduction-based strategy (6):
pp3c17_11310v3.1, pp3c16_11510v3.1, pp3c11_1030v3.1, pp3c6_20720v3.1, pp3c27_2390v3.1, pp3c9_40v3.1

Chelation-based strategy (4):
pp3c11_26130v3.1, pp3c2_34270v3.1, pp3c8_970v3.1, pp3c4_26640v3.1

Ferroxidase-dependent aquisition (3):
pp3c15_10680v3.1 pp3c22_100v3.1 pp3c21_8300v3.1

MapMan bin: Nutrient uptake > transition metal homeostasis > uptake systems
Identifier: 25.4.1
Parent bin: Nutrient uptake > transition metal homeostasis
Child terms with annotated genes: Nutrient uptake > transition metal homeostasis > uptake systems > reduction-based strategy (6); Nutrient uptake > transition metal homeostasis > uptake systems > chelation-based strategy (4); Nutrient uptake > transition metal homeostasis > uptake systems > ferroxidase-dependent aquisition (3)
